Pathway: Nucleotide excision repair - Streptomyces hawaiiensis
KEGG pathway shaw03420
Organism: Streptomyces hawaiiensis (Prokaryotes > Bacteria > Actinomycetota > Streptomyces)
Projected from a reference pathway through KEGG orthologs, so not all of it need apply to this organism.
Only part of this genome's gene assignments is listed here.
Class: Genetic Information Processing > Replication and repair

Genes
* CEB94_28705: DNA ligase (NAD(+)) LigA [K01972; EC 6.5.1.2]
* pcrA (CEB94_25180): DNA helicase PcrA [K03657; EC 5.6.2.4]
* mfd (CEB94_16965): transcription-repair coupling factor (superfamily II helicase) [K03723; EC 5.6.2.4]
